One subsystem of Flavobacterium_frigidarium_S25_bc21_testmultiplegenomes (TheMEMOLab/SalmonMicrobialGenomeAtlas_SMGA), a genome-scale metabolic model of Flavobacterium frigidarium: 18 reactions and 15 genes.

1. aconitase (half-reaction A, Citrate hydro-lyase), EC 4.2.1.3
   Citrate <=> cis-Aconitate + H2O  (cytosol)
   Genes: Flavobacterium_frigidarium_S25_bc21__testmultiplegenomes.RAST.CDS.2414

2. aconitase (half-reaction B, Isocitrate hydro-lyase), EC 4.2.1.3
   cis-Aconitate + H2O <=> Isocitrate  (cytosol)
   Genes: Flavobacterium_frigidarium_S25_bc21__testmultiplegenomes.RAST.CDS.2414

3. Oxaloacetate synthase, reversible
   Citrate + CoA + H+ <=> Acetyl-CoA + H2O + Oxaloacetate  (cytosol)
   Genes: Flavobacterium_frigidarium_S25_bc21__testmultiplegenomes.RAST.CDS.1095

4. Malate Dehydrogenase, EC 1.1.1.299, 1.1.1.37
   L-malate + NAD+ <=> H+ + NADH + Oxaloacetate  (cytosol)
   Genes: Flavobacterium_frigidarium_S25_bc21__testmultiplegenomes.RAST.CDS.2503

5. phosphoenolpyruvate carboxykinase, EC 4.1.1.49
   ATP + Oxaloacetate => ADP + CO2 + Phosphoenolpyruvate  (cytosol)
   Genes: Flavobacterium_frigidarium_S25_bc21__testmultiplegenomes.RAST.CDS.1364

6. pyruvate carboxylase, EC 6.4.1.1
   ATP + Bicarbonate + Pyruvate => ADP + H+ + Oxaloacetate + phosphate  (cytosol)
   Genes: Flavobacterium_frigidarium_S25_bc21__testmultiplegenomes.RAST.CDS.761

7. 3-Carboxy-1-hydroxypropyl-ThPP:lipoamide
   3-Carboxy-1-hydroxypropyl-ThPP + lipoamide <=> S-Succinyldihydrolipoamide + Thiamine diphosphate  (cytosol)
   Genes: Flavobacterium_frigidarium_S25_bc21__testmultiplegenomes.RAST.CDS.1494

8. 2-oxoglutarate dehydrogenase
   2-Oxoglutarate + H+ + Thiamine diphosphate => 3-Carboxy-1-hydroxypropyl-ThPP + CO2  (cytosol)
   Genes: Flavobacterium_frigidarium_S25_bc21__testmultiplegenomes.RAST.CDS.1494

9. fumarate reductase
   Fumarate + Menaquinol 8 => Menaquinone 8 + Succinate  (cytosol)

10. Malate dehydrogenase (menaquinone 8 as acceptor)
   L-malate + Menaquinone 8 => Menaquinol 8 + Oxaloacetate  (cytosol)
   Genes: Flavobacterium_frigidarium_S25_bc21__testmultiplegenomes.RAST.CDS.2750

11. succinate dehydrogenase (irreversible)
   Ubiquinone-8 + Succinate => Fumarate + Ubiquinol-8  (cytosol)
   Genes: Flavobacterium_frigidarium_S25_bc21__testmultiplegenomes.RAST.CDS.1902 or Flavobacterium_frigidarium_S25_bc21__testmultiplegenomes.RAST.CDS.1905 or Flavobacterium_frigidarium_S25_bc21__testmultiplegenomes.RAST.CDS.1903

12. fumarate reductase, EC 1.3.99.1
   2-Demethylmenaquinol 8 + Fumarate => 2-Demethylmenaquinone 8 + Succinate  (cytosol)

13. succinyl-CoA synthetase (ADP-forming), EC 6.2.1.5
   ATP + CoA + Succinate <=> ADP + phosphate + Succinyl-CoA  (cytosol)
   Genes: (Flavobacterium_frigidarium_S25_bc21__testmultiplegenomes.RAST.CDS.296 or Flavobacterium_frigidarium_S25_bc21__testmultiplegenomes.RAST.CDS.2521) and Flavobacterium_frigidarium_S25_bc21__testmultiplegenomes.RAST.CDS.60

14. succinyl-CoA:enzyme N6-(dihydrolipoyl)lysine S-succinyltransferase, irreversible
   dihydrolipoamide + Succinyl-CoA => S-Succinyldihydrolipoamide + CoA  (cytosol)
   Genes: Flavobacterium_frigidarium_S25_bc21__testmultiplegenomes.RAST.CDS.1493

15. fumarate reductase
   Fumarate + Ubiquinol-8 => Ubiquinone-8 + Succinate  (cytosol)

16. Fumarase, EC 4.2.1.2
   Fumarate + H2O <=> L-malate  (cytosol)
   Genes: Flavobacterium_frigidarium_S25_bc21__testmultiplegenomes.RAST.CDS.2788

17. (S)-Malate:FAD oxidoreductase, irreversible
   FAD + L-malate => FADH2 + Oxaloacetate  (cytosol)
   Genes: Flavobacterium_frigidarium_S25_bc21__testmultiplegenomes.RAST.CDS.2750

18. Malate dehydrogenase (ubiquinone 8 as acceptor)
   L-malate + Ubiquinone-8 => Oxaloacetate + Ubiquinol-8  (cytosol)
   Genes: Flavobacterium_frigidarium_S25_bc21__testmultiplegenomes.RAST.CDS.2750

Subsystem: Citric acid cycle